FMN biosynthesis in Terracoccus luteus

Class: Cofactor biosynthesis. Proteins placed by automatic annotation (unreviewed entries).

Sub-pathway: FMN from riboflavin (ATP route)
Step 1 of 1: riboflavin kinase (EC 2.7.1.26); FAD synthase (EC 2.7.7.2). Genes: DFJ68_1003 (A0A495XVP7)
  riboflavin + ATP = FMN + ADP + H(+) [RHEA:14357]
  FMN + ATP + H(+) = FAD + diphosphate [RHEA:17237]
